Pathway: Phosphotransferase system (PTS) - Microaceticoccus formicicus
KEGG pathway mfom02060
Organism: Microaceticoccus formicicus (Prokaryotes > Bacteria > other Bacillota > Microaceticoccus)
Projected from a reference pathway through KEGG orthologs, so not all of it need apply to this organism.
Only part of this genome's gene assignments is listed here.
Class: Environmental Information Processing > Membrane transport

Interactions and regulation (reference wiring, genes placed by orthology):
- pfkB is linked to beta-D-Fructose 1,6-bisphosphate (relation type not given).
- N-Acetyl-D-glucosamine is linked to nagE (relation type not given).
- nagE is linked to N-Acetyl-D-glucosamine 6-phosphate (relation type not given).

Genes:
- pfkB (VZL98_00470): 1-phosphofructokinase [K00882; EC 2.7.1.56]
- pfkB (VZL98_10815): 1-phosphofructokinase [K00882; EC 2.7.1.56]
- nagE (VZL98_08195): N-acetylglucosamine PTS system EIICBA or EIICB component [K02804; EC 2.7.1.193]
- ptsP (VZL98_05205): phosphoenolpyruvate-protein phosphotransferase (PTS system enzyme I) [K08483; EC 2.7.3.9]
